# Alanine, aspartate and glutamate metabolism - Sander lucioperca (pikeperch)
KEGG pathway sluc00250
Organism: Sander lucioperca (pikeperch) (Eukaryotes > Animals > Fishes > other Teleostei)
Genes are placed on KEGG's reference pathway by orthology. The organism may not use every step.
Class: Metabolism > Amino acid metabolism

GABA (gamma-Aminobutyrate) shunt (module M00027, complete in this genome)
1) L-Glutamate => 4-Aminobutanoate. L-Glutamate <=> 4-Aminobutanoate + CO2 (R00261, EC 4.1.1.15). Catalysed by glutamate decarboxylase: gad3 (116043911), 116055108, gad2 (116048570), 116048647.
2) 4-Aminobutanoate <=> Succinate semialdehyde. 4-Aminobutanoate + 2-Oxoglutarate <=> Succinate semialdehyde + L-Glutamate (R01648, EC 2.6.1.19). Catalysed by 4-aminobutyrate aminotransferase / (S)-3-amino-2-methylpropionate transaminase: abat (116045024).
3) Succinate semialdehyde => Succinate. Succinate semialdehyde + NAD+ + H2O <=> Succinate + NADH + H+ (R00713, EC 1.2.1.24). Catalysed by succinate-semialdehyde dehydrogenase: aldh5a1 (116051197).

Further reactions
L-Glutamate <=> Ammonia + 2-Oxoglutarate. L-Glutamate + NAD+ + H2O <=> 2-Oxoglutarate + Ammonia + NADH + H+ (R00243, EC 1.4.1.3). Catalysed by glutamate dehydrogenase (NAD(P)+): 116052818, glud1b (116061273).
L-Glutamate <=> Ammonia + 2-Oxoglutarate. L-Glutamate + NADP+ + H2O <=> 2-Oxoglutarate + Ammonia + NADPH + H+ (R00248, EC 1.4.1.3). Catalysed by glutamate dehydrogenase (NAD(P)+): 116052818, glud1b.
L-Glutamate => L-Glutamine. ATP + L-Glutamate + Ammonia <=> ADP + Orthophosphate + L-Glutamine (R00253, EC 6.3.1.2). Catalysed by glutamine synthetase: glula (116046077), glulb (116063420), 116040591, 116034752.
L-Glutamine => Ammonia + L-Glutamate. L-Glutamine + H2O <=> L-Glutamate + Ammonia (R00256, EC 3.5.1.2, 6.3.5.5). Catalysed by glutaminase: glsb (116043144), gls2b (116051417), glsa (116053693), glsl (116065653), 116062238; carbamoyl-phosphate synthase / aspartate carbamoyltransferase / dihydroorotase: cad (116060328).
Ammonia => Carbamoyl phosphate. 2 ATP + Ammonia + CO2 + H2O <=> 2 ADP + Orthophosphate + Carbamoyl phosphate (R00149, EC 6.3.4.16). Catalysed by carbamoyl-phosphate synthase (ammonia): cps1 (116037726), 116050235.
L-Glutamine => Carbamoyl phosphate. 2 ATP + L-Glutamine + HCO3- + H2O <=> 2 ADP + Orthophosphate + L-Glutamate + Carbamoyl phosphate (R00575, EC 6.3.5.5). Catalysed by carbamoyl-phosphate synthase / aspartate carbamoyltransferase / dihydroorotase: cad.
2-Oxoglutaramate => 2-Oxoglutarate. 2-Oxoglutaramate + H2O <=> 2-Oxoglutarate + Ammonia (R00269, EC 3.5.1.3). Catalysed by omega-amidase: 116058900, 116063250.
L-Glutamine => D-Glucosamine 6-phosphate. L-Glutamine + D-Fructose 6-phosphate <=> L-Glutamate + D-Glucosamine 6-phosphate (R00768, EC 2.6.1.16). Catalysed by glutamine---fructose-6-phosphate transaminase (isomerizing): gfpt1 (116053880), gfpt2 (116064312).
L-Glutamine => 5-Phosphoribosylamine. 5-Phosphoribosylamine + Diphosphate + L-Glutamate <=> L-Glutamine + 5-Phospho-alpha-D-ribose 1-diphosphate + H2O (R01072, EC 2.4.2.14). Catalysed by amidophosphoribosyltransferase: ppat (116058808).
(S)-1-Pyrroline-5-carboxylate <=> L-Glutamate. (S)-1-Pyrroline-5-carboxylate + NAD+ + 2 H2O <=> L-Glutamate + NADH + H+ (R00707, EC 1.2.1.88). Catalysed by 1-pyrroline-5-carboxylate dehydrogenase: aldh4a1 (116061835).
(S)-1-Pyrroline-5-carboxylate <=> L-Glutamate. (S)-1-Pyrroline-5-carboxylate + NADP+ + 2 H2O <=> L-Glutamate + NADPH + H+ (R00708, EC 1.2.1.88). Catalysed by 1-pyrroline-5-carboxylate dehydrogenase: aldh4a1.
Citrate => beta-Citryl-L-glutamate. ATP + Citrate + L-Glutamate <=> ADP + Orthophosphate + beta-Citryl-L-glutamate (R10677, EC 6.3.1.17). Catalysed by beta-citrylglutamate/N-acetylaspartylglutamate synthase: rimkla (116040663).
L-Alanine <=> Pyruvate. L-Alanine + 2-Oxoglutarate <=> Pyruvate + L-Glutamate (R00258, EC 2.6.1.2). Catalysed by alanine transaminase: si:ch211-217a12.1 (116037902), 116038089, 116038238, 116046021, gpt (116046218).
L-Alanine => Pyruvate. L-Alanine + Glyoxylate <=> Pyruvate + Glycine (R00369, EC 2.6.1.44). Catalysed by alanine-glyoxylate transaminase / (R)-3-amino-2-methylpropionate-pyruvate transaminase: agxt2 (116062799); alanine-glyoxylate transaminase / serine-glyoxylate transaminase / serine-pyruvate transaminase: agxtb (116046104), agxta (116063288).
2-Oxosuccinamate => Oxaloacetate. 2-Oxosuccinamate + H2O <=> Oxaloacetate + Ammonia (R00348, EC 3.5.1.3). Catalysed by omega-amidase: 116058900, 116063250.
L-Aspartate <=> Oxaloacetate. L-Aspartate + 2-Oxoglutarate <=> Oxaloacetate + L-Glutamate (R00355, EC 2.6.1.1). Catalysed by aspartate aminotransferase, cytoplasmic: 116049894, got1l1 (116053895), got1 (116053917); aspartate aminotransferase, mitochondrial: got2b (116060591).
L-Aspartate => Oxaloacetate. L-Aspartate + H2O + Oxygen <=> Oxaloacetate + Ammonia + Hydrogen peroxide (R00357, EC 1.4.3.2). Catalysed by L-amino-acid oxidase: 116052108, 116052105, 116052106, 116052109, 116052146, il4i1 (116038885).
D-Aspartate => Oxaloacetate. D-Aspartate + H2O + Oxygen <=> Oxaloacetate + Ammonia + Hydrogen peroxide (R00359, EC 1.4.3.1). Catalysed by D-aspartate oxidase: ddo (116057483).
L-Asparagine => L-Aspartate. L-Asparagine + H2O <=> L-Aspartate + Ammonia (R00485, EC 3.5.1.1). Catalysed by L-asparaginase / beta-aspartyl-peptidase: asrgl1 (116044112), si:dkey-103j14.5 (116052542).
L-Aspartate => N-Acetyl-L-aspartate. Acetyl-CoA + L-Aspartate <=> CoA + N-Acetyl-L-aspartate (R00487, EC 2.3.1.17). Catalysed by aspartate N-acetyltransferase: aspnat (116043293), 116039639.
N-Acetyl-L-aspartate => L-Aspartate. N-Acetyl-L-aspartate + H2O <=> Acetate + L-Aspartate (R00488, EC 3.5.1.15). Catalysed by aspartoacylase: aspa (116058171).
L-Aspartate <=> L-Asparagine. ATP + L-Aspartate + L-Glutamine + H2O <=> AMP + Diphosphate + L-Asparagine + L-Glutamate (R00578, EC 6.3.5.4). Catalysed by asparagine synthase (glutamine-hydrolysing): asns (116035920).
L-Aspartate => N6-(1,2-Dicarboxyethyl)-AMP. GTP + IMP + L-Aspartate <=> GDP + Orthophosphate + N6-(1,2-Dicarboxyethyl)-AMP (R01135, EC 6.3.4.4). Catalysed by adenylosuccinate synthase: adss2l (116058236), adss1 (116035675), adss2 (116056485).
N6-(1,2-Dicarboxyethyl)-AMP => Fumarate. N6-(1,2-Dicarboxyethyl)-AMP <=> Fumarate + AMP (R01083, EC 4.3.2.2). Catalysed by adenylosuccinate lyase: adsl (116065259).
L-Aspartate => N-Carbamoyl-L-aspartate. Carbamoyl phosphate + L-Aspartate <=> Orthophosphate + N-Carbamoyl-L-aspartate (R01397, EC 2.1.3.2). Catalysed by carbamoyl-phosphate synthase / aspartate carbamoyltransferase / dihydroorotase: cad.
L-Aspartate => N-(L-Arginino)succinate. ATP + L-Citrulline + L-Aspartate <=> AMP + Diphosphate + N-(L-Arginino)succinate (R01954, EC 6.3.4.5). Catalysed by argininosuccinate synthase: ass1 (116035069).
N-(L-Arginino)succinate => Fumarate. N-(L-Arginino)succinate <=> Fumarate + L-Arginine (R01086, EC 4.3.2.1). Catalysed by argininosuccinate lyase: asl (116036956).
N-Acetyl-L-aspartate => N-Acetylaspartylglutamate. ATP + N-Acetyl-L-aspartate + L-Glutamate <=> ADP + Orthophosphate + N-Acetylaspartylglutamate (R10678, EC 6.3.2.41). Catalysed by beta-citrylglutamate/N-acetylaspartylglutamate synthase: rimkla.

Compounds on the reference map, across all species
Ammonia; Pyruvate; L-Glutamate; 2-Oxoglutarate; Oxaloacetate; L-Alanine; Succinate; L-Aspartate; L-Glutamine; Fumarate; L-Asparagine; Citrate; Carbamoyl phosphate; Succinate semialdehyde; 4-Aminobutanoate; D-Glucosamine 6-phosphate; D-Aspartate; N-Carbamoyl-L-aspartate; 2-Oxoglutaramate; N-Acetyl-L-aspartate; 2-Oxosuccinamate; 5-Phosphoribosylamine; N-(L-Arginino)succinate; N6-(1,2-Dicarboxyethyl)-AMP; (S)-1-Pyrroline-5-carboxylate; N-Acetylaspartylglutamate; beta-Citryl-L-glutamate; N-Acetylaspartylglutamylglutamate

Modules complete in this genome
GABA (gamma-Aminobutyrate) shunt (M00027)

Related pathways
Glycolysis / Gluconeogenesis; Citrate cycle (TCA cycle); Arginine biosynthesis; Purine metabolism; Pyrimidine metabolism; Glycine, serine and threonine metabolism; Arginine and proline metabolism; Histidine metabolism; beta-Alanine metabolism; D-Amino acid metabolism; Glutathione metabolism; Amino sugar and nucleotide sugar metabolism; Pyruvate metabolism; Glyoxylate and dicarboxylate metabolism; Butanoate metabolism; Nicotinate and nicotinamide metabolism; Pantothenate and CoA biosynthesis; Porphyrin metabolism; Nitrogen metabolism
